Galactose metabolism in Streptomyces ficellus

Class: Carbohydrate metabolism. Proteins placed by automatic annotation (unreviewed entries).

Member: galactokinase (EC 2.7.1.6). Genes: galK (EIZ62_19645, A0A6I6FB23)
  alpha-D-galactose + ATP = alpha-D-galactose 1-phosphate + ADP + H(+) [RHEA:13553]
Member: UDP-glucose--hexose-1-phosphate uridylyltransferase (EC 2.7.7.12). Genes: galT (EIZ62_19635, A0A6I6FJA9)
  alpha-D-galactose 1-phosphate + UDP-alpha-D-glucose = alpha-D-glucose 1-phosphate + UDP-alpha-D-galactose [RHEA:13989]
Member: UDP-glucose 4-epimerase (EC 5.1.3.2). Genes: galE (EIZ62_19640, A0A6I6F8D0), galE (EIZ62_22260, A0A6I6FC62), galE (EIZ62_04410, A0A6I6FES2)
  UDP-alpha-D-glucose = UDP-alpha-D-galactose [RHEA:22168]
